Target: Lsp1
Organism: Mus musculus (translated from human by orthology)
Evidence: text mining, prediction, high-throughput screens or automatic expansion of pathway diagrams; not curated as such by hand
Identifier: P19973
Protein name: Lymphocyte-specific protein 1

Text-mined or predicted regulation:
Prkdc (DNA-dependent protein kinase catalytic subunit) acts on Lsp1 [NetworKIN; PMID 17570479]
Rps6ka1 acts on Lsp1 [NetworKIN; PMID 17570479]
Tp53 (Cellular tumor antigen p53) induces transcription of Lsp1 [ExTRI; PMID 14712210]
Transcription factors without a cited paper, each regulates transcription of Lsp1: Bcl11a, Ebf1, Nfkb1, Tcf12 [ENCODE-proximal]; Bhlhe22 [ARACNe-GTEx, ReMap, DoRothEA confidence C]; Cebpa, Myc [RegNetwork, TRED, DoRothEA confidence D]; Ctcf, Egr1, Ets1, Fos, Hnf4a, Znf263 [PAZAR, DoRothEA confidence D]; Ep300 [ENCODE-distal]; Esr1 [ARACNe-GTEx, PAZAR, DoRothEA confidence D]; Klf9, Rara [ReMap, DoRothEA confidence D]; Pax5 [ENCODE-proximal, ReMap, DoRothEA confidence D]; Tfap2c [HOCOMOCO, PAZAR, DoRothEA confidence C]
Phosphorylation at Ser195 by Prkdc [KEA; PMID 17570479]
Phosphorylation at Ser243 by Rps6ka1 [KEA; PMID 17570479]
Phosphorylation at Ser253 by Rps6ka1 [KEA; PMID 17570479]